Merdicola_faecigallinarum_corn_gapFilled_adapted (ParkinsonLab/Chicken_microbiome): thiazole component of thiamine diphosphate biosynthesis I
Organism: Candidatus Merdicola faecigallinarum
3 reactions and 3 genes.

reaction | equation | compartment | EC | gene rule | PMID
rxn03909_c0: 1-Deoxy-D-xylulose-5-phosphate pyruvate-lyase (carboxylating) | H+ + Pyruvate + Glyceraldehyde3-phosphate => CO2 + 1-deoxy-D-xylulose5-phosphate | cytosol | 2.2.1.7, 4.1.3.37 | k141_121_6198_7982 or k141_155_1848_3692 | -
rxn25837_c0: RXN-9787 | L-Cysteine + a [ThiI sulfur-carrier protein]-L-cysteine => L-Alanine + a ThiI persulfide | cytosol | 2.8.1.7 | k141_112_10537_9497 | -
rxn25838_c0: RXN-9788 | a ThiI persulfide + Adenylated-ThiS-Proteins + 2 Reducedferredoxin => AMP + a [ThiI sulfur-carrier protein]-L-cysteine + C-terminal Gly-NH-CH(2)-C(O)SH residue + 2 Oxidizedferredoxin | cytosol | 2.8.1.7 | k141_112_10537_9497 | -

Genes: k141_121_6198_7982, k141_155_1848_3692, k141_112_10537_9497